One subsystem of AGORA2 Desulfovibrio desulfuricans subsp desulfuricans DSM 642, a genome-scale metabolic model of Desulfovibrio desulfuricans subsp desulfuricans DSM 642, version 2.01: 6 reactions and 8 genes.

reaction | equation | compartment | EC | gene rule | PMID
Isethionate sulfo-lyase | Isethionic acid => Acetaldehyde + H+ + Sulfite | cytosol | - | hpsG [WP_022659977.1] | -
AMP,sulfite:(FAD) oxidoreductase | AMP + FAD + 2 H+ + Sulfite <=> 5-adenylyl sulfate(2-) + FADH2 | cytosol | 1.8.99.2 | (g.207114.CDS.1586 or g.207114.CDS.32) and (g.207114.CDS.1564 or g.207114.CDS.314) | -
Sulfite reductase | 5 H+ + 3 NADH + Sulfite => 3 H2O + Hydrogen sulfide + 3 NAD+ | cytosol | 1.8.99.1 | - | -
Thiosulfate thiol sulfurtransferase | 2 Reduced glutathione + thiosulfate(2-) <=> Oxidized glutathione + Hydrogen sulfide + Sulfite | cytosol | - | g.207114.CDS.1572 | -
sulfite reductase (NADPH2) | 5 H+ + 3 NADPH + Sulfite => 3 H2O + Hydrogen sulfide + 3 NADP+ | cytosol | 1.8.1.2 | - | -
Thioredoxin Reductase (NADPH) | H+ + NADPH + Oxidized thioredoxin => NADP+ + Reduced thioredoxin | cytosol | 1.6.4.5, 1.8.1.9 | g.207114.CDS.1100 or g.207114.CDS.1527 | -

Subsystem: Sulfur metabolism